# Bex1
Organism: Rattus norvegicus (translated from human by orthology)
Identifier: A0A096MIT8

Regulation collected from pathway and interaction resources:
- Signalling regulators without a cited paper, each acts on Bex1: Akt1 [iPTMnet]
- Jun (Transcription factor Jun) induces transcription of Bex1 [ExTRI, TRRUST, DoRothEA confidence D; PMID 20482821, 21384344]
- E2f4 regulates transcription of Bex1 [HTRIdb; PMID 17531812]
- Binding partners, no direction known: A0A0G2K8J9 [HuRI, IntAct; PMID 25416956, 32296183]; A0A8I5ZTU1 [HuRI, IntAct; PMID 25416956, 32296183]; A0A8I6GAS1 [HPRD, SPIKE; PMID 16189514, 16713569]; A6HIY5 [HPRD, SPIKE; PMID 16189514, 16713569]; A6JK76 [HuRI, IntAct; PMID 25416956, 32296183]; Blzf1 [HuRI, IntAct; PMID 25416956, 32296183]; Cep70 [HuRI, IntAct; PMID 25416956, 32296183]; D3ZNY7 [HuRI, IntAct; PMID 25416956, 32296183]; ENSRNOG00000068861 [HPRD, SPIKE; PMID 16189514, 16713569]; Gsk3b [BioGRID, HINT; PMID 16498402]; Krt31 [HuRI, IntAct; PMID 25416956, 32296183]; Krt33a [HuRI, IntAct; PMID 25416956, 32296183]; Krtap10-1 [HuRI, IntAct; PMID 25416956, 32296183]; Krtap10-10l2 [HuRI, IntAct; PMID 25416956, 32296183]; Krtap10-1l1 [HuRI, IntAct; PMID 25416956, 32296183]; Krtap10-8l1 [HuRI, IntAct; PMID 25416956, 32296183]; Krtap10-9 [HuRI, IntAct; PMID 25416956, 32296183]; Mdfi [HuRI, IntAct; PMID 25416956, 32296183]; Mkrn3 [HuRI, IntAct; PMID 25416956, 32296183]; Omp [HINT, HPRD; PMID 12054873, 12911636]; Traf2 [HuRI, IntAct; PMID 25416956, 32296183]